Organism: Leersia perrieri
Source: PlantRegMap
Method: promoter scan with the factor's binding motif, no further support

Genes with the motif in their promoter (440):
EIF6 EPlLPEG00000000104 EPlLPEG00000000105 EPlLPEG00000000435 EPlLPEG00000001209 EPlLPEG00000001263 EPlLPEG00000001683 LPERR01G00340 LPERR01G02350 LPERR01G03120 LPERR01G03400 LPERR01G03410 LPERR01G04080 LPERR01G04560 LPERR01G04570 LPERR01G04920 LPERR01G05860 LPERR01G07040 LPERR01G07460 LPERR01G07610 LPERR01G07620 LPERR01G07710 LPERR01G07780 LPERR01G07810 LPERR01G07820
LPERR01G09390 LPERR01G09560 LPERR01G10270 LPERR01G12830 LPERR01G13340 LPERR01G13620 LPERR01G14430 LPERR01G15370 LPERR01G17460 LPERR01G18040 LPERR01G18530 LPERR01G19010 LPERR01G19260 LPERR01G20870 LPERR01G21700 LPERR01G23630 LPERR01G23700 LPERR01G24460 LPERR01G24650 LPERR01G25620 LPERR01G27470 LPERR01G29140 LPERR01G30290 LPERR01G30350 LPERR01G31230
LPERR01G31720 LPERR01G33290 LPERR01G34190 LPERR01G34640 LPERR01G35270 LPERR01G35280 LPERR01G36440 LPERR01G36950 LPERR02G01400 LPERR02G01530 LPERR02G03370 LPERR02G03980 LPERR02G04780 LPERR02G04790 LPERR02G05270 LPERR02G05390 LPERR02G05670 LPERR02G06860 LPERR02G06980 LPERR02G07430 LPERR02G08010 LPERR02G08580 LPERR02G08730 LPERR02G09420 LPERR02G10640
LPERR02G12170 LPERR02G12990 LPERR02G13740 LPERR02G13880 LPERR02G14490 LPERR02G14990 LPERR02G15630 LPERR02G15700 LPERR02G15730 LPERR02G16480 LPERR02G17780 LPERR02G17830 LPERR02G18370 LPERR02G18580 LPERR02G18650 LPERR02G20210 LPERR02G21080 LPERR02G21220 LPERR02G25740 LPERR02G28730 LPERR02G29120 LPERR02G29130 LPERR02G29760 LPERR02G29980 LPERR02G30050
LPERR02G30630 LPERR02G30640 LPERR03G02210 LPERR03G02720 LPERR03G02800 LPERR03G02910 LPERR03G03390 LPERR03G03400 LPERR03G03920 LPERR03G04510 LPERR03G04650 LPERR03G05400 LPERR03G05560 LPERR03G10040 LPERR03G11070 LPERR03G11380 LPERR03G11750 LPERR03G14760 LPERR03G15620 LPERR03G16160 LPERR03G16580 LPERR03G16640 LPERR03G16670 LPERR03G16730 LPERR03G17030
LPERR03G17270 LPERR03G17590 LPERR03G17800 LPERR03G19120 LPERR03G19310 LPERR03G21040 LPERR03G21060 LPERR03G22550 LPERR03G22610 LPERR03G23540 LPERR03G24460 LPERR03G24800 LPERR03G27640 LPERR03G27970 LPERR03G28330 LPERR03G28440 LPERR03G28710 LPERR03G28740 LPERR03G29710 LPERR03G29920 LPERR03G30750 LPERR03G30770 LPERR03G32130 LPERR03G32820 LPERR03G32840
LPERR03G33380 LPERR03G33960 LPERR03G34970 LPERR03G35010 LPERR04G00580 LPERR04G01220 LPERR04G01760 LPERR04G01780 LPERR04G01850 LPERR04G03140 LPERR04G03940 LPERR04G04170 LPERR04G04360 LPERR04G04520 LPERR04G04960 LPERR04G05050 LPERR04G05920 LPERR04G05950 LPERR04G06460 LPERR04G08670 LPERR04G08690 LPERR04G09750 LPERR04G09880 LPERR04G09930 LPERR04G11240
LPERR04G11710 LPERR04G12240 LPERR04G12820 LPERR04G13670 LPERR04G15090 LPERR04G15120 LPERR04G17430 LPERR04G17870 LPERR04G18220 LPERR04G19420 LPERR04G20510 LPERR04G20850 LPERR04G23370 LPERR04G23560 LPERR04G24720 LPERR04G24900 LPERR04G25360 LPERR05G01020 LPERR05G01240 LPERR05G01250 LPERR05G01970 LPERR05G01980 LPERR05G02030 LPERR05G02770 LPERR05G03840
LPERR05G04300 LPERR05G04530 LPERR05G05360 LPERR05G05840 LPERR05G06790 LPERR05G08580 LPERR05G08720 LPERR05G09920 LPERR05G10230 LPERR05G11210 LPERR05G11310 LPERR05G13580 LPERR05G15320 LPERR05G17960 LPERR05G18790 LPERR05G18990 LPERR05G19090 LPERR05G19100 LPERR05G19150 LPERR05G19430 LPERR05G19440 LPERR05G19660 LPERR05G19700 LPERR05G21480 LPERR05G21850
LPERR05G22050 LPERR05G22430 LPERR05G22730 LPERR05G22790 LPERR05G22830 LPERR05G23250 LPERR05G23550 LPERR06G00710 LPERR06G00870 LPERR06G01310 LPERR06G01380 LPERR06G01520 LPERR06G03740 LPERR06G03960 LPERR06G05060 LPERR06G05370 LPERR06G05980 LPERR06G06860 LPERR06G08200 LPERR06G08870 LPERR06G09040 LPERR06G09410 LPERR06G11940 LPERR06G12820 LPERR06G13870
LPERR06G14770 LPERR06G15410 LPERR06G15520 LPERR06G17810 LPERR06G18530 LPERR06G18680 LPERR06G19460 LPERR06G20030 LPERR06G20630 LPERR06G21890 LPERR06G22140 LPERR06G22360 LPERR06G23290 LPERR06G23550 LPERR07G00180 LPERR07G01200 LPERR07G01390 LPERR07G01410 LPERR07G02240 LPERR07G03080 LPERR07G03390 LPERR07G03670 LPERR07G04370 LPERR07G05650 LPERR07G05670
LPERR07G05700 LPERR07G05960 LPERR07G06120 LPERR07G07050 LPERR07G08180 LPERR07G08360 LPERR07G09160 LPERR07G09550 LPERR07G09600 LPERR07G09790 LPERR07G09930 LPERR07G10130 LPERR07G10260 LPERR07G11430 LPERR07G11510 LPERR07G12040 LPERR07G12320 LPERR07G13240 LPERR07G14130 LPERR07G14980 LPERR07G15620 LPERR07G15690 LPERR07G16110 LPERR07G16470 LPERR07G17960
LPERR07G19940 LPERR07G21960 LPERR07G22060 LPERR07G23200 LPERR07G23350 LPERR08G00740 LPERR08G01340 LPERR08G01370 LPERR08G01380 LPERR08G02750 LPERR08G03170 LPERR08G05780 LPERR08G06070 LPERR08G06100 LPERR08G06160 LPERR08G06760 LPERR08G07300 LPERR08G07650 LPERR08G10860 LPERR08G10990 LPERR08G13310 LPERR08G13760 LPERR08G14550 LPERR08G15050 LPERR08G15410
LPERR08G15510 LPERR08G16180 LPERR08G16600 LPERR08G16850 LPERR08G17710 LPERR08G17920 LPERR08G18320 LPERR08G19290 LPERR08G20000 LPERR09G00650 LPERR09G02440 LPERR09G03610 LPERR09G03620 LPERR09G05190 LPERR09G05220 LPERR09G06450 LPERR09G06610 LPERR09G06780 LPERR09G08150 LPERR09G08310 LPERR09G09750 LPERR09G10410 LPERR09G10450 LPERR09G12840 LPERR09G13270
LPERR09G13640 LPERR09G13690 LPERR09G14630 LPERR10G00770 LPERR10G00970 LPERR10G02280 LPERR10G02640 LPERR10G03620 LPERR10G03760 LPERR10G03950 LPERR10G04050 LPERR10G04710 LPERR10G08280 LPERR10G08410 LPERR10G09160 LPERR10G09680 LPERR10G09980 LPERR10G10660 LPERR10G10680 LPERR10G10910 LPERR10G11080 LPERR10G11170 LPERR10G11630 LPERR10G11970 LPERR10G12560
LPERR10G12660 LPERR10G13780 LPERR10G13820 LPERR10G14010 LPERR10G14330 LPERR10G14640 LPERR10G15370 LPERR10G15380 LPERR11G00980 LPERR11G01670 LPERR11G02200 LPERR11G02480 LPERR11G03130 LPERR11G03740 LPERR11G03840 LPERR11G03870 LPERR11G04370 LPERR11G05620 LPERR11G06300 LPERR11G07910 LPERR11G08000 LPERR11G08470 LPERR11G09010 LPERR11G09060 LPERR11G10010
LPERR11G12050 LPERR11G12630 LPERR11G15120 LPERR11G15200 LPERR11G15230 LPERR11G15580 LPERR11G16580 LPERR12G00350 LPERR12G00360 LPERR12G01130 LPERR12G01800 LPERR12G02600 LPERR12G03200 LPERR12G03550 LPERR12G04690 LPERR12G04940 LPERR12G05230 LPERR12G05630 LPERR12G05650 LPERR12G06330 LPERR12G08020 LPERR12G08840 LPERR12G08950 LPERR12G10300 LPERR12G10580
LPERR12G10590 LPERR12G11500 LPERR12G11780 LPERR12G11840 LPERR12G12610 LPERR12G12850 LPERR12G12980 LPERR12G13270 LPERR12G13730 LPERR12G15180 LPERR12G15220 LPERR12G15660 LPERR12G16610 LPERR12G16920 PSD2

Regulon: LPERR12G15470 targets
